One subsystem of AGORA2 Paeniclostridium sordellii R28058, a genome-scale metabolic model of Paeniclostridium sordellii R28058, version 2.01: 3 reactions and 1 gene.
Reactions are grouped by the subsystem they have in other AGORA2 strains.

- 4-Aminobutanal + H2O + NAD+ => 4-Aminobutanoate + 2 H+ + NADH in the cytoplasm. Aminobutyraldehyde Dehydrogenase (EC 1.2.1.-, 1.2.1.19, 1.2.1.3), encoded by Paeniclostridium_sordellii_R28058__.RAST.CDS.422. Rhea 19108; KEGG R02549; MetaNetX MNXR95191.
- 4-Aminobutanal + H2O + NADP+ <=> 4-Aminobutanoate + 2 H+ + NADPH in the cytoplasm. 4-Aminobutyraldehyde:nad[c]+ oxidoreductase (EC 1.2.1.3), encoded by Paeniclostridium_sordellii_R28058__.RAST.CDS.422. MetaNetX MNXR14923.
- beta-Aminopropion aldehyde + H2O + NAD+ => beta-alanine + 2 H+ + NADH in the cytoplasm. Beta-Aminopropion Aldehyde:NAD+ Oxidoreductase, encoded by Paeniclostridium_sordellii_R28058__.RAST.CDS.422. MetaNetX MNXR95891.

Subsystem: Beta-alanine metabolism